# Protein homeostasis > ubiquitin-proteasome system > ubiquitin-fold protein conjugation > ubiquitin conjugation (ubiquitylation) > ubiquitin-ligase E3 activities > RING-domain E3 ligase activities > E3 ubiquitin ligase (DA2)

Organism: Oryza sativa ssp. indica
Source: MapMan bin assignment (PLAZA 5.0)

Genes assigned to this bin (2):
- OsR498G0611647900.01
- OsR498G0613077500.01

Identifier: 19.2.2.1.4.3.6
Parent bin: Protein homeostasis > ubiquitin-proteasome system > ubiquitin-fold protein conjugation > ubiquitin conjugation (ubiquitylation) > ubiquitin-ligase E3 activities > RING-domain E3 ligase activities
